Organism: Paucimonas lemoignei. Proteins placed by automatic annotation (unreviewed entries).

Sub-pathway: CoA from (R)-pantothenate
Step 1 of 5: pantothenate kinase (EC 2.7.1.33). Genes: coaX (EDC30_103115, A0A4R3HYS1)
  (R)-pantothenate + ATP = (R)-4'-phosphopantothenate + ADP + H(+) [RHEA:16373]
Step 3 of 5: phosphopantothenoylcysteine decarboxylase (EC 4.1.1.36); phosphopantothenate--cysteine ligase (CTP) (EC 6.3.2.5). Genes: coaBC (EDC30_102397, A0A4R3HZ63)
  N-[(R)-4-phosphopantothenoyl]-L-cysteine + H(+) = (R)-4'-phosphopantetheine + CO2 [RHEA:16793]
  (R)-4'-phosphopantothenate + L-cysteine + CTP = N-[(R)-4-phosphopantothenoyl]-L-cysteine + CMP + diphosphate + H(+) [RHEA:19397]
Step 4 of 5: pantetheine-phosphate adenylyltransferase (EC 2.7.7.3). Genes: coaD (EDC30_105241, A0A4R3HVA1)
  (R)-4'-phosphopantetheine + ATP + H(+) = 3'-dephospho-CoA + diphosphate [RHEA:19801]
Step 5 of 5: dephospho-CoA kinase (EC 2.7.1.24). Genes: coaE (EDC30_105130, A0A4R3HZG5)
  3'-dephospho-CoA + ATP = ADP + CoA + H(+) [RHEA:18245]

Pathway: coenzyme A biosynthesis (cofactor biosynthesis) in Paucimonas lemoignei.
